Proteasome - Neurospora crassa
KEGG pathway ncr03050
Organism: Neurospora crassa (Eukaryotes > Fungi > Ascomycetes > Sordariomycetes)
Derived from the reference map by orthology, which does not show that the pathway is active here.
Class: Genetic Information Processing > Folding, sorting and degradation

## Genes
rpn-3 (NCU02224): regulatory particle, non-ATPase-like-3 [K03033]
NCU11053: 26S proteasome non-ATPase regulatory subunit 9 [K06693]
rpn-5 (NCU02650): regulatory particle, non-ATPase-like-5 [K03035]
rpn-6 (NCU01596): regulatory particle, non-ATPase-like-6 [K03036]
rpn-7 (NCU03972): regulatory particle, non-ATPase-like-7 [K03037]
rpn-8 (NCU01547): regulatory particle, non-ATPase-like-8 [K03038]
rpn-9 (NCU02374): regulatory particle, non-ATPase-like-9 [K03039]
rpn-11 (NCU00823): regulatory particle, non-ATPase-like-11 [K03030]
rpn-12 (NCU10067): regulatory particle, non-ATPase-like-12 [K03031]
NCU07913: hypothetical protein [K10881]
rpn-10 (NCU02982): regulatory particle, non-ATPase-like-10 [K03029]
rpn-1 (NCU07721): regulatory particle, non-ATPase-like-1 [K03028]
rpn-2 (NCU09450): regulatory particle, non-ATPase-like-2 [K03032]
rpt-1 (NCU02840): regulatory particle, ATPase-like-1 [K03061]
rpt-2 (NCU01224): regulatory particle, ATPase-like-2 [K03062]
NCU05363: 26S protease regulatory subunit 8 [K03066]
rpt-4 (NCU07367): regulatory particle, ATPase-like-4 [K03064]
rpt-5 (NCU04414): regulatory particle, ATPase-like-5 [K03065]
rpt-3 (NCU02260): regulatory particle, ATPase-like-3 [K03063]
NCU05620: proteasome activator subunit 4 [K06699]
pca-1 (NCU10061): proteasome catalytic alpha-1 [K02730; EC 3.4.25.1]
pca-2 (NCU06764): proteasome catalytic alpha-2 [K02726; EC 3.4.25.1]
pca-3 (NCU05942): proteosome catalytic alpha-3 [K02728; EC 3.4.25.1]
pca-4 (NCU06440): proteosome catalytic alpha-4 [K02731; EC 3.4.25.1]
pca-5 (NCU05295): proteasome catalytic alpha-5 [K02729; EC 3.4.25.1]
pca-6 (NCU06712): proteasome catalytic alpha-6 [K02725; EC 3.4.25.1]
NCU02493: proteasome component C1 [K02727; EC 3.4.25.1]
pcb-1 (NCU09290): proteasome catalytic beta-1 [K02738; EC 3.4.25.1]
pcb-2 (NCU08605): proteosome catalytic beta-2 [K02739; EC 3.4.25.1]
pcb-3 (NCU03304): proteosome catalytic beta-3 [K02735; EC 3.4.25.1]
pcb-4 (NCU01368): proteosome catalytic beta-4 [K02734; EC 3.4.25.1]
pcb-5 (NCU09309): proteasome component PRE2 [K02737; EC 3.4.25.1]
pcb-6 (NCU09366): proteasome catalytic beta-6 [K02732; EC 3.4.25.1]
pcb-7 (NCU07365): proteasome catalytic beta-7 [K02736; EC 3.4.25.1]
NCU05227: 20S proteasome maturation protein Ump1 [K11599]
